Organism: Bacillus nakamurai. Proteins placed by automatic annotation (unreviewed entries).

Sub-pathway: heme O from protoheme
Step 1 of 1: heme o synthase (EC 2.5.1.141). Genes: ctaB (AXI58_08580, A0A150FA05), ctaB (AXI58_08305, A0A150FBR8)
  heme b + (2E,6E)-farnesyl diphosphate + H2O = Fe(II)-heme o + diphosphate [RHEA:28070]

Pathway: heme O biosynthesis (porphyrin-containing compound metabolism) in Bacillus nakamurai.
